One subsystem of Hypericibacter-adhaerens (paromita98/RECONSTRUCTION-OF-GENOME-SCALE-METABOLIC-MODEL), a genome-scale metabolic model of Hypericibacter adhaerens: 6 reactions and 9 genes.

- 2 5-Aminolevulinate -> 2 H2O + H+ + Porphobilinogen in the cytosol. 5-aminolevulinate hydro-lyase (adding 5-aminolevulinate and cyclizing; porphobilinogen-forming) (EC 4.2.1.24), encoded by NZ_CP042582_1_2023870_2022953.
- H2O + 4 Porphobilinogen -> 4 NH3 + Hydroxymethylbilane in the cytosol. porphobilinogen:(4-[2-carboxyethyl]-3-[carboxymethyl]pyrrol-2-yl)methyltransferase (hydrolysing) (EC 2.5.1.61, 4.3.1.8), encoded by NZ_CP042582_1_5743174_5744103.
- Hydroxymethylbilane <-> H2O + UroporphyrinogenIII in the cytosol. Hydroxymethylbilane hydro-lyase(cyclizing) (EC 4.2.1.75), no gene assigned.
- 5-Aminolevulinate <-> L-Glutamate1-semialdehyde in the cytosol. (S)-4-Amino-5-oxopentanoate 4,5-aminomutase (EC 5.4.3.8), encoded by NZ_CP042582_1_2260240_2259014 or NZ_CP042582_1_2656970_2658226 or NZ_CP042582_1_3263586_3262363 or NZ_CP042582_1_3267775_3266768 or NZ_CP042582_1_4844239_4845543.
- H+ + NADPH + L-Glutamyl-tRNA-Glu -> NADP + L-Glutamate1-semialdehyde + tRNA-Glu in the cytosol. L-glutamate-semialdehyde: NADP+ oxidoreductase(L-glutamyl-tRNA(Glu)-forming) (EC 1.2.1.70), no gene assigned.
- ATP + L-Glutamate + tRNA-Glu -> PPi + H+ + AMP + L-Glutamyl-tRNA-Glu in the cytosol. L-Glutamate:tRNA(Glu) ligase (AMP-forming) (EC 6.1.1.17), encoded by NZ_CP042582_1_2571174_2572562 or NZ_CP042582_1_4054850_4053540.

Genes: NZ_CP042582_1_2023870_2022953, NZ_CP042582_1_5743174_5744103, NZ_CP042582_1_2260240_2259014, NZ_CP042582_1_2656970_2658226, NZ_CP042582_1_3263586_3262363, NZ_CP042582_1_3267775_3266768, NZ_CP042582_1_4844239_4845543, NZ_CP042582_1_2571174_2572562, NZ_CP042582_1_4054850_4053540

Subsystem: tetrapyrrole biosynthesis I (from glutamate)